Isopentenyl diphosphate biosynthesis via mevalonate pathway in Edolisoma coerulescens

Class: Isoprenoid biosynthesis. Proteins placed by automatic annotation (unreviewed entries).

Sub-pathway: isopentenyl diphosphate from (R)-mevalonate
Step 1 of 3: mevalonate kinase (EC 2.7.1.36). Genes: Mvk (EDOCOE_R12607, A0A7K9NET4)
  (R)-mevalonate + ATP = (R)-5-phosphomevalonate + ADP + H(+) [RHEA:17065]

Not placed at a step:
Other members. Genes: Pmvk (EDOCOE_R12497, A0A7K9NQD1)
